Tetrahydrofolate interconversion in Xenorhabdus khoisanae

Class: One-carbon metabolism. Proteins placed by automatic annotation (unreviewed entries).

Member: glycine hydroxymethyltransferase (EC 2.1.2.1). Genes: glyA (AB204_08500, A0A0J5FTS9)
  (6R)-5,10-methylene-5,6,7,8-tetrahydrofolate + glycine + H2O = (6S)-5,6,7,8-tetrahydrofolate + L-serine [RHEA:15481]
Member: methylenetetrahydrofolate reductase (NADH) (EC 1.5.1.54); methylenetetrahydrofolate reductase [NAD(P)H] (EC 1.5.1.20). Genes: metF (AB204_02075, A0A0J5IUA1)
  (6S)-5-methyl-5,6,7,8-tetrahydrofolate + NAD(+) = (6R)-5,10-methylene-5,6,7,8-tetrahydrofolate + NADH + H(+) [RHEA:19821]
Member: methylenetetrahydrofolate dehydrogenase (NADP(+)) (EC 1.5.1.5); methenyltetrahydrofolate cyclohydrolase (EC 3.5.4.9). Genes: folD (AB204_18075, A0A0J5FP46)
  (6R)-5,10-methylene-5,6,7,8-tetrahydrofolate + NADP(+) = (6R)-5,10-methenyltetrahydrofolate + NADPH [RHEA:22812]
  (6R)-5,10-methenyltetrahydrofolate + H2O = (6R)-10-formyltetrahydrofolate + H(+) [RHEA:23700]
